# Sopen10g001530 targets

Organism: Solanum pennellii
Source: PlantRegMap
Method: promoter scan with the factor's binding motif, no further support

Genes with the motif in their promoter (1622):
Sopen00g001090, Sopen00g001710, Sopen00g003090, Sopen00g003160, Sopen00g003670, Sopen00g003750, Sopen00g003940, Sopen00g004280, Sopen00g004330, Sopen00g004350, Sopen00g004450, Sopen00g005160, Sopen00g006260, Sopen00g006390, Sopen00g006590, Sopen00g007090, Sopen00g007260, Sopen00g008560, Sopen00g008810, Sopen00g009660, Sopen00g009720, Sopen00g009870, Sopen00g010610, Sopen00g010940, Sopen00g011690,
Sopen00g013440, Sopen00g013620, Sopen00g013930, Sopen00g014350, Sopen01g001060, Sopen01g001120, Sopen01g001610, Sopen01g001790, Sopen01g001990, Sopen01g002750, Sopen01g002780, Sopen01g002810, Sopen01g002840, Sopen01g002860, Sopen01g003170, Sopen01g004040, Sopen01g004100, Sopen01g004140, Sopen01g004670, Sopen01g005310, Sopen01g005320, Sopen01g005580, Sopen01g006320, Sopen01g006390, Sopen01g006870,
Sopen01g007050, Sopen01g007270, Sopen01g007770, Sopen01g008300, Sopen01g008620, Sopen01g008810, Sopen01g008970, Sopen01g009040, Sopen01g009210, Sopen01g009450, Sopen01g009660, Sopen01g010230, Sopen01g010390, Sopen01g010430, Sopen01g010980, Sopen01g011060, Sopen01g011260, Sopen01g011450, Sopen01g011710, Sopen01g011740, Sopen01g011900, Sopen01g011910, Sopen01g011980, Sopen01g012040, Sopen01g012050,
Sopen01g012290, Sopen01g012500, Sopen01g012570, Sopen01g012610, Sopen01g012740, Sopen01g012960, Sopen01g013240, Sopen01g014240, Sopen01g014290, Sopen01g014380, Sopen01g014990, Sopen01g015430, Sopen01g015950, Sopen01g016120, Sopen01g016210, Sopen01g016640, Sopen01g016660, Sopen01g016670, Sopen01g016830, Sopen01g016910, Sopen01g016920, Sopen01g017360, Sopen01g017510, Sopen01g017610, Sopen01g017700,
Sopen01g018040, Sopen01g018550, Sopen01g018590, Sopen01g018950, Sopen01g019030, Sopen01g019120, Sopen01g019500, Sopen01g019660, Sopen01g019890, Sopen01g020090, Sopen01g020120, Sopen01g020130, Sopen01g020140, Sopen01g020580, Sopen01g020810, Sopen01g021100, Sopen01g021120, Sopen01g021250, Sopen01g021310, Sopen01g021490, Sopen01g021680, Sopen01g021700, Sopen01g022000, Sopen01g022690, Sopen01g023060,
Sopen01g023430, Sopen01g023830, Sopen01g024520, Sopen01g024820, Sopen01g025070, Sopen01g025110, Sopen01g025390, Sopen01g025640, Sopen01g025700, Sopen01g025790, Sopen01g025820, Sopen01g026620, Sopen01g027150, Sopen01g027560, Sopen01g027810, Sopen01g028510, Sopen01g028780, Sopen01g028970, Sopen01g029260, Sopen01g029270, Sopen01g029700, Sopen01g030050, Sopen01g030690, Sopen01g030720, Sopen01g030730,
Sopen01g030830, Sopen01g030870, Sopen01g031570, Sopen01g031960, Sopen01g032340, Sopen01g032720, Sopen01g032940, Sopen01g032980, Sopen01g034170, Sopen01g034210, Sopen01g034320, Sopen01g034520, Sopen01g034750, Sopen01g034970, Sopen01g035580, Sopen01g035630, Sopen01g035970, Sopen01g036050, Sopen01g036230, Sopen01g036400, Sopen01g036530, Sopen01g036610, Sopen01g036720, Sopen01g036860, Sopen01g036970,
Sopen01g037080, Sopen01g037180, Sopen01g038960, Sopen01g039110, Sopen01g039860, Sopen01g040110, Sopen01g040190, Sopen01g040830, Sopen01g040980, Sopen01g041630, Sopen01g041750, Sopen01g041800, Sopen01g042190, Sopen01g042350, Sopen01g042380, Sopen01g042420, Sopen01g043980, Sopen01g044460, Sopen01g044490, Sopen01g044520, Sopen01g045140, Sopen01g045730, Sopen01g045800, Sopen01g046690, Sopen01g046870,
Sopen01g046900, Sopen01g047740, Sopen01g047850, Sopen01g048080, Sopen01g048100, Sopen01g048760, Sopen01g049530, Sopen01g049630, Sopen01g049850, Sopen01g050080, Sopen01g050350, Sopen01g050570, Sopen01g050590, Sopen01g050840, Sopen01g050880, Sopen01g051750, Sopen01g051760, Sopen01g051820, Sopen01g052350, Sopen01g052520, Sopen01g053130, Sopen01g053180, Sopen01g053230, Sopen01g053550, Sopen01g053840,
Sopen01g054320, Sopen02g001590, Sopen02g001940, Sopen02g002080, Sopen02g002270, Sopen02g002800, Sopen02g003000, Sopen02g003640, Sopen02g004070, Sopen02g004450, Sopen02g004470, Sopen02g004660, Sopen02g004880, Sopen02g004890, Sopen02g005960, Sopen02g005980, Sopen02g006360, Sopen02g006500, Sopen02g006540, Sopen02g006570, Sopen02g006710, Sopen02g007530, Sopen02g007710, Sopen02g007760, Sopen02g007880,
Sopen02g007930, Sopen02g008010, Sopen02g008410, Sopen02g009240, Sopen02g009410, Sopen02g009440, Sopen02g009450, Sopen02g009850, Sopen02g009890, Sopen02g010180, Sopen02g010360, Sopen02g010980, Sopen02g011300, Sopen02g011400, Sopen02g011940, Sopen02g012410, Sopen02g012430, Sopen02g012530, Sopen02g012710, Sopen02g012800, Sopen02g013000, Sopen02g013180, Sopen02g013720, Sopen02g014370, Sopen02g014750,
Sopen02g015150, Sopen02g015230, Sopen02g015410, Sopen02g015490, Sopen02g015540, Sopen02g015560, Sopen02g016230, Sopen02g016330, Sopen02g016370, Sopen02g016820, Sopen02g017040, Sopen02g017130, Sopen02g017980, Sopen02g018630, Sopen02g019570, Sopen02g019750, Sopen02g020170, Sopen02g020230, Sopen02g020410, Sopen02g020770, Sopen02g020950, Sopen02g021150, Sopen02g021380, Sopen02g021490, Sopen02g021640,
Sopen02g021740, Sopen02g022790, Sopen02g023130, Sopen02g023410, Sopen02g023450, Sopen02g023510, Sopen02g023670, Sopen02g023720, Sopen02g023960, Sopen02g024000, Sopen02g024150, Sopen02g024250, Sopen02g024400, Sopen02g024510, Sopen02g024520, Sopen02g024720, Sopen02g025140, Sopen02g025340, Sopen02g025400, Sopen02g025420, Sopen02g025720, Sopen02g025740, Sopen02g025800, Sopen02g026120, Sopen02g026370,
Sopen02g026390, Sopen02g026720, Sopen02g026730, Sopen02g027130, Sopen02g027310, Sopen02g027340, Sopen02g028370, Sopen02g028610, Sopen02g029330, Sopen02g029720, Sopen02g030080, Sopen02g030440, Sopen02g030540, Sopen02g030640, Sopen02g030990, Sopen02g031010, Sopen02g031210, Sopen02g031380, Sopen02g031570, Sopen02g032620, Sopen02g033580, Sopen02g034650, Sopen02g035020, Sopen02g036130, Sopen02g036160,
Sopen02g036620, Sopen02g037100, Sopen02g037410, Sopen02g037820, Sopen02g037830, Sopen02g037920, Sopen02g038090, Sopen02g038500, Sopen02g038540, Sopen02g039040, Sopen02g039090, Sopen02g039270, Sopen03g001060, Sopen03g001580, Sopen03g001660, Sopen03g002260, Sopen03g002680, Sopen03g002800, Sopen03g003140, Sopen03g003180, Sopen03g003190, Sopen03g003260, Sopen03g003400, Sopen03g004290, Sopen03g004550,
Sopen03g004970, Sopen03g005280, Sopen03g005590, Sopen03g005820, Sopen03g006140, Sopen03g006880, Sopen03g006900, Sopen03g007350, Sopen03g007390, Sopen03g007420, Sopen03g007470, Sopen03g008160, Sopen03g008320, Sopen03g008390, Sopen03g008810, Sopen03g009260, Sopen03g009350, Sopen03g009710, Sopen03g010550, Sopen03g010630, Sopen03g011310, Sopen03g011710, Sopen03g012150, Sopen03g012290, Sopen03g012570,
Sopen03g012870, Sopen03g013290, Sopen03g013370, Sopen03g013650, Sopen03g013700, Sopen03g013710, Sopen03g013900, Sopen03g013960, Sopen03g014130, Sopen03g014490, Sopen03g015750, Sopen03g015980, Sopen03g016000, Sopen03g016210, Sopen03g016720, Sopen03g016780, Sopen03g017090, Sopen03g017450, Sopen03g017870, Sopen03g018130, Sopen03g018360, Sopen03g018400, Sopen03g018970, Sopen03g019190, Sopen03g019840,
Sopen03g019980, Sopen03g020040, Sopen03g020950, Sopen03g021000, Sopen03g021080, Sopen03g021270, Sopen03g021310, Sopen03g021520, Sopen03g021900, Sopen03g021910, Sopen03g022020, Sopen03g022340, Sopen03g022380, Sopen03g022630, Sopen03g023110, Sopen03g023350, Sopen03g023540, Sopen03g023720, Sopen03g023820, Sopen03g023830, Sopen03g024390, Sopen03g024430, Sopen03g024820, Sopen03g025110, Sopen03g025270,
Sopen03g025580, Sopen03g025850, Sopen03g026820, Sopen03g026860, Sopen03g026880, Sopen03g027580, Sopen03g028640, Sopen03g028710, Sopen03g029120, Sopen03g029260, Sopen03g030090, Sopen03g030170, Sopen03g030190, Sopen03g030210, Sopen03g030320, Sopen03g031420, Sopen03g031600, Sopen03g031740, Sopen03g031950, Sopen03g033320, Sopen03g033460, Sopen03g034170, Sopen03g034530, Sopen03g034570, Sopen03g034810,
Sopen03g034980, Sopen03g035120, Sopen03g035270, Sopen03g035460, Sopen03g035520, Sopen03g035530, Sopen03g036230, Sopen03g036780, Sopen03g037180, Sopen03g037350, Sopen03g037670, Sopen03g038380, Sopen03g038860, Sopen03g038950, Sopen03g039190, Sopen03g039290, Sopen03g039480, Sopen03g040680, Sopen03g040790, Sopen03g041490, Sopen04g001200, Sopen04g001610, Sopen04g001710, Sopen04g002720, Sopen04g003090,
Sopen04g003150, Sopen04g003180, Sopen04g003310, Sopen04g003390, Sopen04g003430, Sopen04g003490, Sopen04g003810, Sopen04g004150, Sopen04g004770, Sopen04g004780, Sopen04g004880, Sopen04g004910, Sopen04g005020, Sopen04g006890, Sopen04g007470, Sopen04g007570, Sopen04g007610, Sopen04g007770, Sopen04g007780, Sopen04g007820, Sopen04g008530, Sopen04g008840, Sopen04g008990, Sopen04g010230, Sopen04g010320,
Sopen04g010610, Sopen04g010830, Sopen04g010990, Sopen04g011470, Sopen04g011720, Sopen04g011790, Sopen04g011950, Sopen04g012030, Sopen04g012310, Sopen04g012750, Sopen04g012760, Sopen04g013190, Sopen04g013200, Sopen04g013840, Sopen04g014160, Sopen04g014230, Sopen04g014400, Sopen04g014600, Sopen04g014780, Sopen04g015260, Sopen04g015740, Sopen04g015940, Sopen04g016300, Sopen04g016370, Sopen04g016860,
Sopen04g017110, Sopen04g017360, Sopen04g017430, Sopen04g017620, Sopen04g018350, Sopen04g018800, Sopen04g018920, Sopen04g019440, Sopen04g019980, Sopen04g020040, Sopen04g020050, Sopen04g021120, Sopen04g021170, Sopen04g021320, Sopen04g021680, Sopen04g021890, Sopen04g022160, Sopen04g023190, Sopen04g023220, Sopen04g023310, Sopen04g023620, Sopen04g023670, Sopen04g023900, Sopen04g024030, Sopen04g024050,
Sopen04g024460, Sopen04g024830, Sopen04g025030, Sopen04g025120, Sopen04g025680, Sopen04g025690, Sopen04g025710, Sopen04g025730, Sopen04g025950, Sopen04g026260, Sopen04g026360, Sopen04g026400, Sopen04g026550, Sopen04g027130, Sopen04g027220, Sopen04g027770, Sopen04g028430, Sopen04g028850, Sopen04g029140, Sopen04g029180, Sopen04g029520, Sopen04g029710, Sopen04g029930, Sopen04g030200, Sopen04g030350,
Sopen04g030500, Sopen04g030630, Sopen04g030790, Sopen04g031310, Sopen04g031770, Sopen04g031840, Sopen04g032160, Sopen04g032260, Sopen04g032300, Sopen04g032440, Sopen04g032520, Sopen04g032700, Sopen04g033090, Sopen04g033580, Sopen04g033630, Sopen04g034220, Sopen04g034250, Sopen04g034290, Sopen04g034330, Sopen04g034640, Sopen04g035680, Sopen04g036100, Sopen04g036490, Sopen05g001160, Sopen05g001270,
Sopen05g001560, Sopen05g001650, Sopen05g001840, Sopen05g002010, Sopen05g002320, Sopen05g002700, Sopen05g002790, Sopen05g002920, Sopen05g004010, Sopen05g004440, Sopen05g005880, Sopen05g006030, Sopen05g006340, Sopen05g006620, Sopen05g006640, Sopen05g006750, Sopen05g007010, Sopen05g007150, Sopen05g008140, Sopen05g008370, Sopen05g009020, Sopen05g009070, Sopen05g010080, Sopen05g010190, Sopen05g010600,
Sopen05g010900, Sopen05g010910, Sopen05g011100, Sopen05g011110, Sopen05g011290, Sopen05g011560, Sopen05g012590, Sopen05g012630, Sopen05g012690, Sopen05g012800, Sopen05g013150, Sopen05g013210, Sopen05g013270, Sopen05g013430, Sopen05g013480, Sopen05g013660, Sopen05g013700, Sopen05g013870, Sopen05g014170, Sopen05g014540, Sopen05g014620, Sopen05g014750, Sopen05g015000, Sopen05g015120, Sopen05g015220,
Sopen05g016050, Sopen05g016190, Sopen05g016270, Sopen05g016370, Sopen05g016860, Sopen05g016970, Sopen05g017120, Sopen05g017190, Sopen05g017350, Sopen05g017490, Sopen05g018150, Sopen05g018250, Sopen05g018290, Sopen05g018380, Sopen05g018680, Sopen05g018750, Sopen05g018810, Sopen05g018880, Sopen05g019230, Sopen05g019240, Sopen05g019580, Sopen05g019900, Sopen05g020030, Sopen05g020120, Sopen05g020210,
Sopen05g020550, Sopen05g020770, Sopen05g020950, Sopen05g021240, Sopen05g021340, Sopen05g021510, Sopen05g021780, Sopen05g022000, Sopen05g022010, Sopen05g022070, Sopen05g022210, Sopen05g022550, Sopen05g022560, Sopen05g022990, Sopen05g023180, Sopen05g023200, Sopen05g023220, Sopen05g024300, Sopen05g024430, Sopen05g024550, Sopen05g024660, Sopen05g024990, Sopen05g025230, Sopen05g025560, Sopen05g025640,
Sopen05g026630, Sopen05g026660, Sopen05g026670, Sopen05g026920, Sopen05g027480, Sopen05g027560, Sopen05g027590, Sopen05g027770, Sopen05g028100, Sopen05g028340, Sopen05g028510, Sopen05g028650, Sopen05g028980, Sopen05g029060, Sopen05g029160, Sopen05g029460, Sopen05g029700, Sopen05g029870, Sopen05g029930, Sopen05g030230, Sopen05g030380, Sopen05g030820, Sopen05g030890, Sopen05g030940, Sopen05g031340,
Sopen05g032290, Sopen05g032390, Sopen05g032460, Sopen05g032900, Sopen05g033300, Sopen05g033390, Sopen05g033420, Sopen05g033670, Sopen05g033710, Sopen05g033870, Sopen05g034480, Sopen05g034530, Sopen05g034580, Sopen06g001150, Sopen06g001310, Sopen06g001710, Sopen06g001900, Sopen06g002200, Sopen06g002270, Sopen06g002770, Sopen06g002780, Sopen06g003820, Sopen06g005350, Sopen06g005500, Sopen06g005640,
Sopen06g005980, Sopen06g006100, Sopen06g006940, Sopen06g007200, Sopen06g007350, Sopen06g007890, Sopen06g007900, Sopen06g008010, Sopen06g008400, Sopen06g008470, Sopen06g008770, Sopen06g009160, Sopen06g009440, Sopen06g009720, Sopen06g010460, Sopen06g010710, Sopen06g010770, Sopen06g011070, Sopen06g011310, Sopen06g011650, Sopen06g012040, Sopen06g012050, Sopen06g012730, Sopen06g012750, Sopen06g012850,
Sopen06g013380, Sopen06g013400, Sopen06g013840, Sopen06g013970, Sopen06g014190, Sopen06g014650, Sopen06g014710, Sopen06g014930, Sopen06g015360, Sopen06g015830, Sopen06g016050, Sopen06g016330, Sopen06g016520, Sopen06g017170, Sopen06g017500, Sopen06g018240, Sopen06g018270, Sopen06g018310, Sopen06g018630, Sopen06g018750, Sopen06g019720, Sopen06g020070, Sopen06g020200, Sopen06g020380, Sopen06g020500,
Sopen06g021030, Sopen06g021140, Sopen06g021390, Sopen06g021640, Sopen06g022950, Sopen06g022980, Sopen06g023260, Sopen06g023710, Sopen06g023720, Sopen06g023950, Sopen06g024270, Sopen06g024730, Sopen06g024750, Sopen06g025070, Sopen06g025520, Sopen06g025580, Sopen06g025930, Sopen06g026350, Sopen06g027170, Sopen06g027400, Sopen06g027420, Sopen06g027440, Sopen06g027680, Sopen06g027770, Sopen06g028300,
Sopen06g028460, Sopen06g028680, Sopen06g029110, Sopen06g029360, Sopen06g029460, Sopen06g029750, Sopen06g029960, Sopen06g030430, Sopen06g030660, Sopen06g031000, Sopen06g031630, Sopen06g031640, Sopen06g031830, Sopen06g032470, Sopen06g032860, Sopen06g032930, Sopen06g033200, Sopen06g033360, Sopen06g033940, Sopen06g033950, Sopen06g034440, Sopen06g034620, Sopen06g034630, Sopen06g034800, Sopen06g035090,
Sopen06g035670, Sopen06g035920, Sopen06g036000, Sopen07g001030, Sopen07g001190, Sopen07g001370, Sopen07g001510, Sopen07g002020, Sopen07g002270, Sopen07g002420, Sopen07g002470, Sopen07g002810, Sopen07g003180, Sopen07g003300, Sopen07g003580, Sopen07g003760, Sopen07g003860, Sopen07g004160, Sopen07g004220, Sopen07g004470, Sopen07g004770, Sopen07g005240, Sopen07g005570, Sopen07g006200, Sopen07g006570,
Sopen07g006660, Sopen07g006720, Sopen07g006730, Sopen07g006770, Sopen07g006820, Sopen07g007350, Sopen07g007570, Sopen07g007640, Sopen07g008400, Sopen07g008660, Sopen07g009130, Sopen07g009290, Sopen07g009450, Sopen07g009460, Sopen07g009820, Sopen07g009900, Sopen07g010270, Sopen07g010350, Sopen07g010430, Sopen07g010830, Sopen07g011250, Sopen07g011280, Sopen07g011340, Sopen07g011390, Sopen07g011500,
Sopen07g011610, Sopen07g012000, Sopen07g012800, Sopen07g012950, Sopen07g012970, Sopen07g013010, Sopen07g013120, Sopen07g013480, Sopen07g013920, Sopen07g014350, Sopen07g014590, Sopen07g014990, Sopen07g015050, Sopen07g015220, Sopen07g015660, Sopen07g015810, Sopen07g016060, Sopen07g016530, Sopen07g016610, Sopen07g016710, Sopen07g016720, Sopen07g016740, Sopen07g016750, Sopen07g017120, Sopen07g017330,
Sopen07g017810, Sopen07g018000, Sopen07g018260, Sopen07g018480, Sopen07g018770, Sopen07g018930, Sopen07g019140, Sopen07g019330, Sopen07g019860, Sopen07g019890, Sopen07g020080, Sopen07g021310, Sopen07g021990, Sopen07g022710, Sopen07g022720, Sopen07g023890, Sopen07g023960, Sopen07g024200, Sopen07g024290, Sopen07g024620, Sopen07g024720, Sopen07g025170, Sopen07g025280, Sopen07g025300, Sopen07g025640,
Sopen07g026120, Sopen07g026280, Sopen07g026290, Sopen07g026350, Sopen07g026580, Sopen07g026650, Sopen07g026660, Sopen07g026910, Sopen07g027610, Sopen07g027710, Sopen07g027770, Sopen07g028100, Sopen07g028310, Sopen07g028460, Sopen07g028510, Sopen07g028560, Sopen07g029060, Sopen07g029200, Sopen07g029220, Sopen07g029390, Sopen07g030120, Sopen07g030400, Sopen07g030930, Sopen07g030940, Sopen07g031290,
Sopen07g031370, Sopen07g031550, Sopen07g031630, Sopen07g031960, Sopen07g032130, Sopen07g032310, Sopen07g032540, Sopen07g032550, Sopen07g032900, Sopen07g033270, Sopen07g034180, Sopen07g034240, Sopen07g034520, Sopen08g001330, Sopen08g001450, Sopen08g001510, Sopen08g001650, Sopen08g001870, Sopen08g002650, Sopen08g002670, Sopen08g002680, Sopen08g002690, Sopen08g003120, Sopen08g004140, Sopen08g004370,
Sopen08g004600, Sopen08g005190, Sopen08g005270, Sopen08g005760, Sopen08g005930, Sopen08g006350, Sopen08g006470, Sopen08g006490, Sopen08g006940, Sopen08g006950, Sopen08g007400, Sopen08g007570, Sopen08g007750, Sopen08g008230, Sopen08g008410, Sopen08g008750, Sopen08g009010, Sopen08g009090, Sopen08g009790, Sopen08g009850, Sopen08g010050, Sopen08g010180, Sopen08g010430, Sopen08g010440, Sopen08g010470,
Sopen08g010630, Sopen08g010690, Sopen08g010820, Sopen08g010900, Sopen08g011380, Sopen08g011800, Sopen08g012030, Sopen08g012270, Sopen08g012440, Sopen08g012780, Sopen08g013030, Sopen08g013260, Sopen08g013300, Sopen08g013780, Sopen08g013910, Sopen08g014100, Sopen08g014130, Sopen08g014160, Sopen08g014190, Sopen08g014600, Sopen08g015060, Sopen08g015100, Sopen08g015440, Sopen08g015600, Sopen08g015620,
Sopen08g016010, Sopen08g016020, Sopen08g016800, Sopen08g016910, Sopen08g017060, Sopen08g017170, Sopen08g017200, Sopen08g017420, Sopen08g017640, Sopen08g018020, Sopen08g018100, Sopen08g018220, Sopen08g018520, Sopen08g018580, Sopen08g019170, Sopen08g019330, Sopen08g019370, Sopen08g019550, Sopen08g021060, Sopen08g021380, Sopen08g021580, Sopen08g021590, Sopen08g022360, Sopen08g022370, Sopen08g022380,
Sopen08g022390, Sopen08g022400, Sopen08g022440, Sopen08g022450, Sopen08g022460, Sopen08g022490, Sopen08g022500, Sopen08g022520, Sopen08g022750, Sopen08g022950, Sopen08g023270, Sopen08g023280, Sopen08g023290, Sopen08g023300, Sopen08g023460, Sopen08g024050, Sopen08g024120, Sopen08g024130, Sopen08g024750, Sopen08g025290, Sopen08g026270, Sopen08g026760, Sopen08g026840, Sopen08g027720, Sopen08g027770,
Sopen08g027850, Sopen08g027870, Sopen08g027950, Sopen08g028150, Sopen08g028220, Sopen08g028390, Sopen08g028540, Sopen08g028700, Sopen08g028820, Sopen08g029270, Sopen08g029390, Sopen08g029690, Sopen08g029810, Sopen08g029890, Sopen08g031410, Sopen08g031540, Sopen09g001490, Sopen09g001570, Sopen09g001580, Sopen09g001920, Sopen09g002080, Sopen09g002720, Sopen09g002740, Sopen09g002750, Sopen09g002880,
Sopen09g003000, Sopen09g003030, Sopen09g003770, Sopen09g003990, Sopen09g004510, Sopen09g004810, Sopen09g005060, Sopen09g005160, Sopen09g005220, Sopen09g006060, Sopen09g006520, Sopen09g006550, Sopen09g007010, Sopen09g007160, Sopen09g007200, Sopen09g007430, Sopen09g008450, Sopen09g008490, Sopen09g008750, Sopen09g009200, Sopen09g009720, Sopen09g009790, Sopen09g010800, Sopen09g010850, Sopen09g011290,
Sopen09g011310, Sopen09g011530, Sopen09g011630, Sopen09g011870, Sopen09g012340, Sopen09g012500, Sopen09g012600, Sopen09g012610, Sopen09g012660, Sopen09g012800, Sopen09g012890, Sopen09g012910, Sopen09g013190, Sopen09g013650, Sopen09g013970, Sopen09g014030, Sopen09g014380, Sopen09g014430, Sopen09g014520, Sopen09g015190, Sopen09g015230, Sopen09g015970, Sopen09g016290, Sopen09g016480, Sopen09g017720,
Sopen09g017740, Sopen09g017770, Sopen09g018000, Sopen09g018430, Sopen09g018760, Sopen09g019290, Sopen09g019450, Sopen09g019520, Sopen09g019710, Sopen09g020160, Sopen09g020700, Sopen09g021530, Sopen09g021580, Sopen09g021710, Sopen09g021730, Sopen09g021900, Sopen09g022220, Sopen09g022610, Sopen09g022760, Sopen09g023100, Sopen09g024260, Sopen09g024330, Sopen09g024700, Sopen09g024820, Sopen09g024870,
Sopen09g025130, Sopen09g025140, Sopen09g025210, Sopen09g025900, Sopen09g026620, Sopen09g026650, Sopen09g026660, Sopen09g027190, Sopen09g027570, Sopen09g028140, Sopen09g028380, Sopen09g028870, Sopen09g028920, Sopen09g029030, Sopen09g029070, Sopen09g029150, Sopen09g029270, Sopen09g029320, Sopen09g029910, Sopen09g030000, Sopen09g030070, Sopen09g030080, Sopen09g030190, Sopen09g030200, Sopen09g030260,
Sopen09g030290, Sopen09g030890, Sopen09g030950, Sopen09g031100, Sopen09g031690, Sopen09g032120, Sopen09g032440, Sopen09g032450, Sopen09g032740, Sopen09g032830, Sopen09g033520, Sopen09g033760, Sopen09g033920, Sopen09g034320, Sopen09g034400, Sopen09g034450, Sopen09g034790, Sopen09g035160, Sopen09g035290, Sopen09g035450, Sopen09g035580, Sopen10g001390, Sopen10g002940, Sopen10g002950, Sopen10g003450,
Sopen10g004020, Sopen10g004290, Sopen10g004390, Sopen10g004500, Sopen10g004980, Sopen10g005060, Sopen10g005280, Sopen10g005470, Sopen10g005710, Sopen10g005980, Sopen10g006430, Sopen10g006790, Sopen10g007070, Sopen10g007140, Sopen10g007280, Sopen10g007390, Sopen10g007710, Sopen10g007750, Sopen10g008370, Sopen10g008550, Sopen10g008610, Sopen10g008690, Sopen10g008710, Sopen10g008770, Sopen10g008840,
Sopen10g009000, Sopen10g009380, Sopen10g009460, Sopen10g009690, Sopen10g009710, Sopen10g010080, Sopen10g010740, Sopen10g011200, Sopen10g011450, Sopen10g011520, Sopen10g011820, Sopen10g012220, Sopen10g012420, Sopen10g013100, Sopen10g013140, Sopen10g013230, Sopen10g013240, Sopen10g013550, Sopen10g013560, Sopen10g013780, Sopen10g013910, Sopen10g014290, Sopen10g014320, Sopen10g015180, Sopen10g015280,
Sopen10g015410, Sopen10g016060, Sopen10g016800, Sopen10g016850, Sopen10g017070, Sopen10g018580, Sopen10g019360, Sopen10g019830, Sopen10g019840, Sopen10g019940, Sopen10g020090, Sopen10g020380, Sopen10g020720, Sopen10g020940, Sopen10g021530, Sopen10g021670, Sopen10g022340, Sopen10g023470, Sopen10g023810, Sopen10g023820, Sopen10g024650, Sopen10g025190, Sopen10g025310, Sopen10g025790, Sopen10g026210,
Sopen10g026240, Sopen10g026360, Sopen10g026410, Sopen10g026420, Sopen10g026430, Sopen10g027470, Sopen10g027590, Sopen10g028890, Sopen10g028910, Sopen10g029140, Sopen10g029280, Sopen10g029720, Sopen10g029850, Sopen10g030130, Sopen10g030190, Sopen10g030240, Sopen10g030480, Sopen10g030970, Sopen10g031620, Sopen10g031890, Sopen10g031920, Sopen10g032230, Sopen10g032540, Sopen10g032890, Sopen10g033420,
Sopen10g033650, Sopen10g033710, Sopen10g034000, Sopen10g034180, Sopen10g034300, Sopen10g034310, Sopen10g034580, Sopen10g035090, Sopen10g035160, Sopen10g035860, Sopen10g036070, Sopen10g036110, Sopen11g001230, Sopen11g001660, Sopen11g001720, Sopen11g001730, Sopen11g002670, Sopen11g002950, Sopen11g003050, Sopen11g003070, Sopen11g003580, Sopen11g003780, Sopen11g003790, Sopen11g003870, Sopen11g004150,
Sopen11g004420, Sopen11g004660, Sopen11g005030, Sopen11g005060, Sopen11g005120, Sopen11g006180, Sopen11g006440, Sopen11g006860, Sopen11g006970, Sopen11g007300, Sopen11g008140, Sopen11g008200, Sopen11g008350, Sopen11g008600, Sopen11g009160, Sopen11g009210, Sopen11g009270, Sopen11g009690, Sopen11g010770, Sopen11g010930, Sopen11g011030, Sopen11g011100, Sopen11g011150, Sopen11g011180, Sopen11g011350,
Sopen11g011620, Sopen11g011740, Sopen11g011780, Sopen11g013110, Sopen11g013170, Sopen11g013380, Sopen11g013420, Sopen11g013440, Sopen11g013550, Sopen11g013560, Sopen11g014060, Sopen11g014390, Sopen11g016090, Sopen11g016140, Sopen11g016220, Sopen11g016470, Sopen11g017070, Sopen11g017140, Sopen11g018170, Sopen11g018220, Sopen11g018230, Sopen11g018540, Sopen11g019060, Sopen11g019210, Sopen11g019450,
Sopen11g019520, Sopen11g019650, Sopen11g020310, Sopen11g020430, Sopen11g020960, Sopen11g021430, Sopen11g021510, Sopen11g021770, Sopen11g022080, Sopen11g022200, Sopen11g022700, Sopen11g022830, Sopen11g023240, Sopen11g023320, Sopen11g023510, Sopen11g023580, Sopen11g024140, Sopen11g024180, Sopen11g024240, Sopen11g025280, Sopen11g025550, Sopen11g026400, Sopen11g026600, Sopen11g027260, Sopen11g027740,
Sopen11g027880, Sopen11g027980, Sopen11g028000, Sopen11g028030, Sopen11g028220, Sopen11g028800, Sopen11g028890, Sopen11g029520, Sopen11g030080, Sopen11g030100, Sopen11g030500, Sopen11g030580, Sopen11g030680, Sopen12g001550, Sopen12g002270, Sopen12g002330, Sopen12g002600, Sopen12g002880, Sopen12g003140, Sopen12g003570, Sopen12g003630, Sopen12g003670, Sopen12g004010, Sopen12g004020, Sopen12g004120,
Sopen12g004500, Sopen12g004650, Sopen12g004740, Sopen12g004930, Sopen12g005000, Sopen12g005040, Sopen12g005460, Sopen12g005850, Sopen12g005910, Sopen12g006520, Sopen12g006640, Sopen12g006730, Sopen12g007080, Sopen12g007690, Sopen12g007970, Sopen12g008010, Sopen12g008430, Sopen12g008480, Sopen12g008990, Sopen12g009180, Sopen12g009330, Sopen12g009680, Sopen12g010100, Sopen12g011000, Sopen12g011140,
Sopen12g011170, Sopen12g011250, Sopen12g011260, Sopen12g011300, Sopen12g011640, Sopen12g012030, Sopen12g012160, Sopen12g012250, Sopen12g012810, Sopen12g012890, Sopen12g012900, Sopen12g013440, Sopen12g013760, Sopen12g013800, Sopen12g013970, Sopen12g014490, Sopen12g014980, Sopen12g015000, Sopen12g015450, Sopen12g015760, Sopen12g015790, Sopen12g016260, Sopen12g016330, Sopen12g016720, Sopen12g016770,
Sopen12g017330, Sopen12g017390, Sopen12g017530, Sopen12g017650, Sopen12g018270, Sopen12g018320, Sopen12g018530, Sopen12g018540, Sopen12g018980, Sopen12g019080, Sopen12g019350, Sopen12g019360, Sopen12g019900, Sopen12g020170, Sopen12g020360, Sopen12g020490, Sopen12g020520, Sopen12g020770, Sopen12g020790, Sopen12g021100, Sopen12g021150, Sopen12g021180, Sopen12g021200, Sopen12g021440, Sopen12g021900,
Sopen12g022420, Sopen12g022590, Sopen12g023200, Sopen12g023820, Sopen12g023870, Sopen12g025650, Sopen12g026320, Sopen12g026600, Sopen12g026670, Sopen12g027010, Sopen12g027020, Sopen12g027220, Sopen12g027500, Sopen12g027820, Sopen12g027910, Sopen12g028080, Sopen12g028120, Sopen12g028630, Sopen12g028940, Sopen12g029110, Sopen12g029300, Sopen12g029450, Sopen12g029470, Sopen12g029640, Sopen12g030210,
Sopen12g030320, Sopen12g030640, Sopen12g030860, Sopen12g031110, Sopen12g031560, Sopen12g031650, Sopen12g031990, Sopen12g032060, Sopen12g032070, Sopen12g032340, Sopen12g032450, Sopen12g032610, Sopen12g033060, Sopen12g033150, Sopen12g033270, Sopen12g033400, Sopen12g033500, Sopen12g033510, Sopen12g033570, Sopen12g033940, Sopen12g034020, Sopen12g034090
